# Folate biosynthesis - Tistrella bauzanensis L16
KEGG pathway tbj00790
Organism: Tistrella bauzanensis L16
Projected from a reference pathway through KEGG orthologs, so not all of it need apply to this organism.
Only part of this genome's gene assignments is listed here.
Class: Metabolism > Metabolism of cofactors and vitamins

## Reactions
  GTP => 2,5-Diamino-6-(5-phospho-D-ribosylamino)pyrimidin-4(3H)-one. GTP + 4 H2O <=> Formate + 2,5-Diamino-6-(5-phospho-D-ribosylamino)pyrimidin-4(3H)-one + 2 Orthophosphate (R00425, EC 3.5.4.25). Catalysed by 3,4-dihydroxy 2-butanone 4-phosphate synthase / GTP cyclohydrolase II: ribB (P7L64_11985).
  7-Carboxy-7-carbaguanine => 7-Cyano-7-carbaguanine. 2 ATP + Ammonia + 7-Carboxy-7-carbaguanine <=> 2 AMP + 2 Diphosphate + 7-Cyano-7-carbaguanine (R09978, EC 6.3.4.20). Catalysed by 7-cyano-7-deazaguanine synthase: queC (P7L64_19145).

## Modules complete in this genome
  PreQ1 biosynthesis, GTP => 7-Aminomethyl-7-deazaguanine (M00988)
